RNA processing > organelle machinery > post-transcriptional gene expression regulation > plastidial RNA processing factor (PPR287)
Digitaria exilis, MapMan bin assignment (PLAZA 5.0)

Identifier: 16.11.5.6
Parent bin: RNA processing > organelle machinery > post-transcriptional gene expression regulation

Genes assigned to this bin (2):
- Dexi6A01G0006540
- Dexi6B01G0006020
